Pantothenate and CoA biosynthesis - Macrococcus brunensis
KEGG pathway mbru00770
Organism: Macrococcus brunensis (Prokaryotes > Bacteria > Bacilli > Macrococcus)
Genes are placed on KEGG's reference pathway by orthology. The organism may not use every step.
Class: Metabolism > Metabolism of cofactors and vitamins

Pantothenate biosynthesis, valine/L-aspartate => pantothenate (module M00119, complete in this genome):
1) L-Valine <=> 3-Methyl-2-oxobutanoic acid. L-Valine + 2-Oxoglutarate <=> 3-Methyl-2-oxobutanoic acid + L-Glutamate (R01214, EC 2.6.1.42). Catalysed by branched-chain amino acid aminotransferase: MGG13_10460.
2) 3-Methyl-2-oxobutanoic acid => 2-Dehydropantoate. 5,10-Methylenetetrahydrofolate + 3-Methyl-2-oxobutanoic acid + H2O <=> Tetrahydrofolate + 2-Dehydropantoate (R01226, EC 2.1.2.11). Catalysed by 3-methyl-2-oxobutanoate hydroxymethyltransferase: panB (MGG13_05825).
3) 2-Dehydropantoate <=> (R)-Pantoate. (R)-Pantoate + NADP+ <=> 2-Dehydropantoate + NADPH + H+ (R02472, EC 1.1.1.169). Catalysed by 2-dehydropantoate 2-reductase: MGG13_05820, MGG13_08535.
4) New starting compound: L-Aspartate => beta-Alanine. L-Aspartate <=> beta-Alanine + CO2 (R00489, EC 4.1.1.11). Catalysed by aspartate 1-decarboxylase: MGG13_05835.
5) (R)-Pantoate + beta-Alanine => Pantothenate. ATP + (R)-Pantoate + beta-Alanine <=> AMP + Diphosphate + Pantothenate (R02473, EC 6.3.2.1). Catalysed by pantoate--beta-alanine ligase: panC (MGG13_05830).

Coenzyme A biosynthesis, pantothenate => CoA (module M00120, complete in this genome):
1) Pantothenate => D-4'-Phosphopantothenate. ATP + Pantothenate <=> ADP + D-4'-Phosphopantothenate (R03018, EC 2.7.1.33). Catalysed by type II pantothenate kinase: coaW (MGG13_10050).
2) D-4'-Phosphopantothenate => (R)-4'-Phosphopantothenoyl-L-cysteine. CTP + D-4'-Phosphopantothenate + L-Cysteine <=> CMP + Diphosphate + (R)-4'-Phosphopantothenoyl-L-cysteine (R04231, EC 6.3.2.5). Catalysed by phosphopantothenoylcysteine decarboxylase / phosphopantothenate---cysteine ligase: coaBC (MGG13_04740).
3) (R)-4'-Phosphopantothenoyl-L-cysteine => Pantetheine 4'-phosphate. (R)-4'-Phosphopantothenoyl-L-cysteine <=> Pantetheine 4'-phosphate + CO2 (R03269, EC 4.1.1.36). Catalysed by phosphopantothenoylcysteine decarboxylase / phosphopantothenate---cysteine ligase: coaBC.
4) Pantetheine 4'-phosphate <=> Dephospho-CoA. ATP + Pantetheine 4'-phosphate <=> Diphosphate + Dephospho-CoA (R03035, EC 2.7.7.3). Catalysed by pantetheine-phosphate adenylyltransferase: coaD (MGG13_04515).
5) Dephospho-CoA => CoA. ATP + Dephospho-CoA <=> ADP + CoA (R00130, EC 2.7.1.24). Catalysed by dephospho-CoA kinase: coaE (MGG13_07810).

Further reactions:
- 3-Aminopropanal => beta-Alanine. 3-Aminopropanal + NAD+ + H2O <=> beta-Alanine + NADH + H+ (R00904, EC 1.2.1.3). Catalysed by aldehyde dehydrogenase (NAD+): MGG13_04920.
- CoA + Apo-[acyl-carrier protein] => Acyl-carrier protein + Adenosine 3',5'-bisphosphate. CoA + Apo-[acyl-carrier protein] <=> Adenosine 3',5'-bisphosphate + Acyl-carrier protein (R01625, EC 2.7.8.7). Catalysed by holo-[acyl-carrier protein] synthase: acpS (MGG13_09750).
- Pantetheine => Pantetheine 4'-phosphate. ATP + Pantetheine <=> ADP + Pantetheine 4'-phosphate (R02971, EC 2.7.1.33). Catalysed by type II pantothenate kinase: coaW.
- N-((R)-Pantothenoyl)-L-cysteine => (R)-4'-Phosphopantothenoyl-L-cysteine. ATP + N-((R)-Pantothenoyl)-L-cysteine <=> ADP + (R)-4'-Phosphopantothenoyl-L-cysteine (R04391, EC 2.7.1.33). Catalysed by type II pantothenate kinase: coaW.

Modules complete in this genome:
- Pantothenate biosynthesis, valine/L-aspartate => pantothenate (M00119)
- Coenzyme A biosynthesis, pantothenate => CoA (M00120)
